EMBL GEMs Clostridium cellulovorans 743B: Glycolysis / Gluconeogenesis
Organism: Clostridium cellulovorans 743B
19 reactions and 26 genes.
The model file names no subsystems; reactions are grouped by the subsystem or pathway that their identifiers have in BiGG, VMH, KEGG or MetaCyc, so a group may be only a fragment of its pathway.

1. Alcohol dehydrogenase (ethanol, NADP), EC 1.1.1.1, 1.1.1.184, 1.1.1.2
   Ethanol + NADP+ ⇌ Acetaldehyde + H+ + NADPH  (cytosol)
   Genes: WP_010073340.1

2. Enolase, EC 4.2.1.11
   D-Glycerate 2-phosphate ⇌ H2O + Phosphoenolpyruvate  (cytosol)
   Genes: WP_010074718.1

3. Pyruvate kinase, EC 2.7.1.40
   ADP + H+ + Phosphoenolpyruvate → ATP + Pyruvate  (cytosol)
   Genes: WP_010075065.1

4. L-lactate dehydrogenase, EC 1.1.1.27
   L-Lactate + NAD+ ⇌ H+ + NADH + Pyruvate  (cytosol)
   Genes: WP_010074517.1

5. Phosphoglycerate mutase, EC 5.4.2.12
   D-Glycerate 2-phosphate ⇌ 3-Phospho-D-glycerate  (cytosol)
   Genes: WP_010073772.1 or WP_010074726.1 or WP_010076832.1 or WP_010077563.1

6. Phosphoglycerate kinase, EC 2.7.2.3
   3-Phospho-D-glycerate + ATP ⇌ 3-Phospho-D-glyceroyl phosphate + ADP  (cytosol)
   Genes: WP_010074728.1

7. Glyceraldehyde-3-phosphate dehydrogenase, EC 1.2.1.59
   Glyceraldehyde 3-phosphate + NAD+ + Phosphate ⇌ 3-Phospho-D-glyceroyl phosphate + H+ + NADH  (cytosol)
   Genes: WP_010074729.1

8. Fructose-bisphosphate aldolase, EC 4.1.2.13
   D-Fructose 1,6-bisphosphate ⇌ Dihydroxyacetone phosphate + Glyceraldehyde 3-phosphate  (cytosol)
   Genes: WP_010074897.1

9. Triose-phosphate isomerase, EC 5.3.1.1
   Dihydroxyacetone phosphate ⇌ Glyceraldehyde 3-phosphate  (cytosol)
   Genes: WP_010074727.1

10. Fructose-bisphosphatase, EC 3.1.3.11
   D-Fructose 1,6-bisphosphate + H2O → D-Fructose 6-phosphate + Phosphate  (cytosol)
   Genes: WP_010075917.1

11. Phosphofructokinase, EC 2.7.1.11
   ATP + D-Fructose 6-phosphate → ADP + D-Fructose 1,6-bisphosphate + H+  (cytosol)
   Genes: WP_010075066.1 or WP_010075689.1 or WP_010077442.1

12. Glucose-6-phosphate isomerase, EC 5.3.1.9
   D-Glucose 6-phosphate ⇌ D-Fructose 6-phosphate  (cytosol)
   Genes: WP_010076019.1

13. Glucose-6-phosphate phosphatase, EC 3.1.3.9
   D-Glucose 6-phosphate + H2O → D-Glucose + Phosphate  (cytosol)
   Genes: WP_010074785.1

14. Hexokinase (D-glucose:ATP), EC 2.7.1.2
   ATP + D-Glucose → ADP + D-Glucose 6-phosphate + H+  (cytosol)
   Genes: WP_010073773.1

15. 1,4-alpha-glucan branching enzyme (glycogen -> bglycogen), EC 2.4.1.18
   Glycogen → Branching glycogen  (cytosol)
   Genes: WP_010073430.1

16. Glycogen phosphorylase, EC 2.4.1.1
   Branching glycogen + Phosphate → D-Glucose 1-phosphate  (cytosol)
   Genes: WP_010074933.1

17. Glucose-1-phosphate adenylyltransferase, EC 2.7.7.27
   ATP + D-Glucose 1-phosphate + H+ → ADPglucose + Diphosphate  (cytosol)
   Genes: WP_010075679.1 or WP_010075680.1

18. Glycogen synthase (ADPGlc), EC 2.4.1.21
   ADPglucose → ADP + Glycogen + H+  (cytosol)
   Genes: WP_010075681.1 or WP_010077443.1

19. Glycogen phosphorylase
   Glycogen + Phosphate → D-Glucose 1-phosphate  (cytosol)
   Genes: WP_010073430.1 or WP_010074933.1 or WP_010076101.1

Genes: WP_010073340.1, WP_010074718.1, WP_010074897.1, WP_010075917.1, WP_010074785.1, WP_010074729.1, WP_010073430.1, WP_010074933.1, WP_010076101.1, WP_010075681.1, WP_010077443.1, WP_010075679.1, WP_010075680.1, WP_010073773.1, WP_010074517.1, WP_010075066.1, WP_010075689.1, WP_010077442.1, WP_010076019.1, WP_010074728.1, WP_010073772.1, WP_010074726.1, WP_010076832.1, WP_010077563.1, WP_010075065.1, WP_010074727.1